# Methane metabolism - Alpha proteobacterium HIMB5
KEGG pathway apm00680
Organism: Alpha proteobacterium HIMB5 (Prokaryotes > Bacteria > Alphaproteobacteria > unclassified Pelagibacteraceae)
Derived from the reference map by orthology, which does not show that the pathway is active here.
Class: Metabolism > Energy metabolism

Methane is metabolized principally by methanotrophs and methanogens in the global carbon cycle. Methanotrophs consume methane as the only source of carbon, while methanogens produce methane as a metabolic byproduct. Methylotrophs, which are microorganisms that can obtain energy for growth by oxidizing one-carbon compounds, such as methanol and methane, are situated between methanotrophs and methanogens. Methanogens can obtain energy for growth by converting a limited number of substrates to methane under anaerobic conditions. Three types of methanogenic pathways are known: CO2 to methane, methanol to methane, and acetate to methane. Methanogens use 2-mercaptoethanesulfonate (CoM; coenzyme M) as the terminal methyl carrier in methanogenesis and have four enzymes for CoM biosynthesis. Coenzyme B-Coenzyme M heterodisulfide reductase (Hdr), requiring for the final reaction steps of methanogenic pathway, is divided into two types: cytoplasmic HdrABC in most methanogens and membrane-bound HdrED in Methanosarcina species. In methanotrophs and methyltrophs methane is oxidized to form formaldehyde, which is at the diverging point for further oxidation to CO2 for energy source and assimilation for biosynthesis. There are three pathways that convert formaldehyde to C2 or C3 compounds: serine pathway, ribulose monophosphate pathway, and xylulose monophosphate pathway. The first two pathways are found in prokaryotes and the third is found in yeast. As a special case of methylotrophs, various amines can be used as carbon sources in trimethylamine metabolism.

Reactions
Glycine => L-Serine. 5,10-Methylenetetrahydrofolate + Glycine + H2O <=> Tetrahydrofolate + L-Serine (R00945, EC 2.1.2.1). Catalysed by glycine hydroxymethyltransferase: HIMB5_00007060.
2-Phospho-D-glycerate <=> Phosphoenolpyruvate. 2-Phospho-D-glycerate <=> Phosphoenolpyruvate + H2O (R00658, EC 4.2.1.11). Catalysed by enolase 1/2/3: HIMB5_00005880.
Phosphoenolpyruvate => Oxaloacetate. Orthophosphate + Oxaloacetate <=> H2O + Phosphoenolpyruvate + CO2 (R00345, EC 4.1.1.31). Catalysed by phosphoenolpyruvate carboxylase: HIMB5_00003710.
Oxaloacetate => (S)-Malate. (S)-Malate + NAD+ <=> Oxaloacetate + NADH + H+ (R00342, EC 1.1.1.37). Catalysed by malate dehydrogenase: HIMB5_00000160.
Acetate <=> Acetyl-CoA. ATP + Acetate + CoA <=> AMP + Diphosphate + Acetyl-CoA (R00235, EC 6.2.1.1). Catalysed by acetyl-CoA synthetase: HIMB5_00014040.
(2R)-3-Sulfolactate => 3-Sulfopyruvate. (2R)-3-Sulfolactate + NAD+ <=> 3-Sulfopyruvate + NADH + H+ (R07136, EC 1.1.1.37). Catalysed by malate dehydrogenase: HIMB5_00000160.
Glycerone phosphate <=> D-Fructose 1,6-bisphosphate. D-Fructose 1,6-bisphosphate <=> Glycerone phosphate + D-Glyceraldehyde 3-phosphate (R01068, EC 4.1.2.13). Catalysed by fructose-bisphosphate aldolase, class I: HIMB5_00010740.
D-Fructose 1,6-bisphosphate => D-Fructose 6-phosphate. D-Fructose 1,6-bisphosphate + H2O <=> D-Fructose 6-phosphate + Orthophosphate (R00762, EC 3.1.3.11). Catalysed by fructose-1,6-bisphosphatase II / sedoheptulose-1,7-bisphosphatase: HIMB5_00006680.
L-Serine => 5,10-Methylenetetrahydromethanopterin. L-Serine + 5,6,7,8-Tetrahydromethanopterin <=> 5,10-Methylenetetrahydromethanopterin + Glycine + H2O (R09099, EC 2.1.2.1). Catalysed by glycine hydroxymethyltransferase: HIMB5_00007060.
2-Phospho-D-glycerate <=> 3-Phospho-D-glycerate (R01518, EC 5.4.2.11). Catalysed by 2,3-bisphosphoglycerate-dependent phosphoglycerate mutase: HIMB5_00000630.
Formate => CO2. Formate + NAD+ <=> H+ + CO2 + NADH (R00519, EC 1.17.1.9). Catalysed by formate dehydrogenase major subunit: HIMB5_00002630.
Coenzyme F420 => Reduced coenzyme F420. Coenzyme F420 + Hydrogen <=> Reduced coenzyme F420 (R03025, EC 1.12.98.1). Catalysed by coenzyme F420 hydrogenase subunit beta: HIMB5_00009010.
Methylamine => N-Methyl-L-glutamate. Methylamine + L-Glutamate <=> Ammonia + N-Methyl-L-glutamate (R01586, EC 2.1.1.21). Catalysed by methylamine---glutamate N-methyltransferase subunit A: HIMB5_00009460, HIMB5_00009530; methylamine---glutamate N-methyltransferase subunit B: HIMB5_00009470, HIMB5_00009540; methylamine---glutamate N-methyltransferase subunit C: HIMB5_00009480, HIMB5_00009550.
N-Methyl-L-glutamate => Formaldehyde. N-Methyl-L-glutamate + Acceptor + H2O <=> L-Glutamate + Formaldehyde + Reduced acceptor (R00609, EC 1.5.99.5). Catalysed by methylglutamate dehydrogenase subunit A: HIMB5_00009250; methylglutamate dehydrogenase subunit B: HIMB5_00009240; methylglutamate dehydrogenase subunit C: HIMB5_00009230; methylglutamate dehydrogenase subunit D: HIMB5_00009220.
Trimethylamine => Trimethylamine N-oxide. Trimethylamine + NADPH + H+ + Oxygen <=> Trimethylamine N-oxide + NADP+ + H2O (R05623, EC 1.14.13.148). Catalysed by trimethylamine monooxygenase: HIMB5_00009280.

Compounds on the reference map, across all species
CO2; Pyruvate; Acetyl-CoA; Acetate; Oxaloacetate; Glycine; Glyoxylate; Formate; L-Serine; Formaldehyde; Phosphoenolpyruvate; L-Tyrosine; D-Fructose 6-phosphate; Tetrahydrofolate; Glycerone phosphate; D-Glyceraldehyde 3-phosphate; Methanol; 5,10-Methylenetetrahydrofolate; (S)-Malate; Hydroxypyruvate; Glycerone; 3-Phospho-D-glycerate; D-Ribulose 5-phosphate; Methylamine; Acetyl phosphate; D-Xylulose 5-phosphate; CO; D-Glycerate; 2-Oxoadipate; D-Fructose 1,6-bisphosphate; Tyramine; Dimethylamine; Trimethylamine; Sulfoacetaldehyde; 2-Phospho-D-glycerate; Methanofuran; Coenzyme F420; Formylmethanofuran; O-Phospho-L-serine; S-Formylglutathione; N-Methyl-L-glutamate; Reduced coenzyme F420; Trimethylamine N-oxide; 5,6,7,8-Tetrahydromethanopterin; 5-Formyl-5,6,7,8-tetrahydromethanopterin; Methane; 3-Phosphonooxypyruvate; Coenzyme M; 2-(Methylthio)ethanesulfonate; 5,10-Methenyltetrahydromethanopterin; L-Malyl-CoA; 5,10-Methylenetetrahydromethanopterin; 5-Methyl-5,6,7,8-tetrahydromethanopterin; Coenzyme B; 5-Amino-6-(1-D-ribitylamino)uracil; Coenzyme M 7-mercaptoheptanoylthreonine-phosphate heterodisulfide; 3-Sulfopyruvate; D-arabino-Hex-3-ulose 6-phosphate; (2R)-O-Phospho-3-sulfolactate; (2R)-3-Sulfolactate; S-(Hydroxymethyl)glutathione; (R)-(Homo)2-citrate; 2-Oxopimelate; 2-Oxosuberate; 7-Oxoheptanoic acid; 7-Mercaptoheptanoic acid; 7-Mercaptoheptanoylthreonine; (-)-threo-Iso(homo)2-citrate; (R)-(Homo)3-citrate; (-)-threo-Iso(homo)3-citrate; 5-Methyl-H4SPT; Tetrahydrosarcinapterin; Coenzyme F420-3; Coenzyme F420-1; Coenzyme F420-0; 7,8-Didemethyl-8-hydroxy-5-deazariboflavin; (2S)-Lactyl-2-diphospho-5'-guanosine; (2S)-2-Phospholactate; cis-(Homo)2-aconitate; cis-(Homo)3-aconitate; gamma-Glutamyltyramine; (5-Formylfuran-3-yl)methyl phosphate; [5-(Aminomethyl)furan-3-yl]methyl phosphate; [5-(Aminomethyl)furan-3-yl]methyl diphosphate; (4-{4-[2-(gamma-L-Glutamylamino)ethyl]phenoxymethyl}furan-2-yl)methanamine; 5-Amino-5-(4-hydroxybenzyl)-6-(D-ribitylimino)-5,6-dihydrouracil; Dehydro coenzyme F420-0; Enolpyruvoyl-2-diphospho-5'-guanosine

Related pathways
Glycolysis / Gluconeogenesis; Pentose phosphate pathway; Glycine, serine and threonine metabolism; Lysine biosynthesis; Glyoxylate and dicarboxylate metabolism; Other carbon fixation pathways; Riboflavin metabolism; Folate biosynthesis; Nitrogen metabolism; Sulfur metabolism
